L-serine biosynthesis in Dacryopinax primogenitus

Class: Amino-acid biosynthesis. Proteins placed by automatic annotation (unreviewed entries).

Sub-pathway: L-serine from 3-phospho-D-glycerate
Step 2 of 3: phosphoserine transaminase (EC 2.6.1.52). Genes: DACRYDRAFT_100799 (M5FT69)
  O-phospho-L-serine + 2-oxoglutarate = 3-phosphooxypyruvate + L-glutamate [RHEA:14329]
  4-(phosphooxy)-L-threonine + 2-oxoglutarate = (R)-3-hydroxy-2-oxo-4-phosphooxybutanoate + L-glutamate [RHEA:16573]
